MapMan bin: Cell wall organisation > cell wall proteins > hydroxyproline-rich glycoprotein activities > proline-rich protein activities > glycoprotein
Species: Chenopodium quinoa
Database: MapMan bin assignment (MapMan store resource 546)
Identifier: 21.4.1.2.1
Parent bin: Cell wall organisation > cell wall proteins > hydroxyproline-rich glycoprotein activities > proline-rich protein activities

Genes assigned to this bin (5):
- aur62008710-ra
- aur62019498-ra
- aur62025526-ra
- aur62036138-ra
- aur62043489-ra
